Cell wall organisation > sporopollenin > biosynthesis > tetraketide alpha-pyrone reductase (TKPR)
Asparagus officinalis, MapMan bin assignment (PLAZA 5.0)

Identifier: 21.8.1.6
Parent bin: Cell wall organisation > sporopollenin > biosynthesis

Genes assigned to this bin (2):
- evm.TU.AsparagusV1_01.2988.V1.1
- evm.TU.AsparagusV1_01.2933.V1.1
